# Protein translocation > chloroplast > thylakoid membrane SRP insertion system

Organism: Manihot esculenta
Source: MapMan bin assignment (MapMan store resource 540)

Protein translocation > chloroplast > thylakoid membrane SRP insertion system > TIC-to-SRP handover factor (LTD) (2):
LOC110611170, LOC110601000

Protein translocation > chloroplast > thylakoid membrane SRP insertion system > stromal sorting factor (STIC2) (2):
- LOC110610452 (nucleoid-associated protein At4g30620, chloroplastic)
- LOC110631193 (nucleoid-associated protein At2g24020, chloroplastic)

Protein translocation > chloroplast > thylakoid membrane SRP insertion system > SRP43-SRP54 transit complex (2):
- LOC110620940 (signal recognition particle 43 kDa protein, chloroplastic)
- LOC110621265 (signal recognition particle 54 kDa protein, chloroplastic)

Protein translocation > chloroplast > thylakoid membrane SRP insertion system > SRP receptor protein (cpFtsY) (2):
LOC110616181, LOC110618506

Protein translocation > chloroplast > thylakoid membrane SRP insertion system > membrane insertase (ALB3/ALB4) (4):
LOC110630387 manes.11g131900 LOC110627927 LOC110613605

Identifier: 23.1.7
Parent bin: Protein translocation > chloroplast
Child terms with annotated genes: Protein translocation > chloroplast > thylakoid membrane SRP insertion system > TIC-to-SRP handover factor (LTD) (2); Protein translocation > chloroplast > thylakoid membrane SRP insertion system > stromal sorting factor (STIC2) (2); Protein translocation > chloroplast > thylakoid membrane SRP insertion system > SRP43-SRP54 transit complex (2); Protein translocation > chloroplast > thylakoid membrane SRP insertion system > SRP receptor protein (cpFtsY) (2); Protein translocation > chloroplast > thylakoid membrane SRP insertion system > membrane insertase (ALB3/ALB4) (4)
